A KEGG organism pathway
Organism: Pseudocoprococcus catus (Prokaryotes > Bacteria > Clostridia > Pseudocoprococcus)
Derived from the reference map by orthology, which does not show that the pathway is active here.

Reaction sequence 1 (genes listed for only part of it):
1. D-Glyceraldehyde 3-phosphate + Pyruvate <=> 1-Deoxy-D-xylulose 5-phosphate. Pyruvate + D-Glyceraldehyde 3-phosphate <=> 1-Deoxy-D-xylulose 5-phosphate + CO2 (R05636, EC 2.2.1.7). Catalysed by 1-deoxy-D-xylulose-5-phosphate synthase: CC1_01150.
2. 1-Deoxy-D-xylulose 5-phosphate => 2-C-Methyl-D-erythritol 4-phosphate. Reaction R05688. No gene is listed for this step.
3. 2-C-Methyl-D-erythritol 4-phosphate => 4-(Cytidine 5'-diphospho)-2-C-methyl-D-erythritol. 2-C-Methyl-D-erythritol 4-phosphate + CTP <=> 4-(Cytidine 5'-diphospho)-2-C-methyl-D-erythritol + Diphosphate (R05633, EC 2.7.7.60). Catalysed by 2-C-methyl-D-erythritol 4-phosphate cytidylyltransferase: CC1_16200.
4. 4-(Cytidine 5'-diphospho)-2-C-methyl-D-erythritol => 2-Phospho-4-(cytidine 5'-diphospho)-2-C-methyl-D-erythritol. 4-(Cytidine 5'-diphospho)-2-C-methyl-D-erythritol + ATP <=> 2-Phospho-4-(cytidine 5'-diphospho)-2-C-methyl-D-erythritol + ADP (R05634, EC 2.7.1.148). Catalysed by 4-diphosphocytidyl-2-C-methyl-D-erythritol kinase: CC1_12630.
5. 2-Phospho-4-(cytidine 5'-diphospho)-2-C-methyl-D-erythritol => 2-C-Methyl-D-erythritol 2,4-cyclodiphosphate. 2-Phospho-4-(cytidine 5'-diphospho)-2-C-methyl-D-erythritol <=> 2-C-Methyl-D-erythritol 2,4-cyclodiphosphate + CMP (R05637, EC 4.6.1.12). Catalysed by 2-C-methyl-D-erythritol 2,4-cyclodiphosphate synthase: CC1_20450.
6. 2-C-Methyl-D-erythritol 2,4-cyclodiphosphate => 1-Hydroxy-2-methyl-2-butenyl 4-diphosphate. 2-C-Methyl-D-erythritol 2,4-cyclodiphosphate + 2 Reduced ferredoxin <=> 1-Hydroxy-2-methyl-2-butenyl 4-diphosphate + H2O + 2 Oxidized ferredoxin (R08689, EC 1.17.7.1). Catalysed by (E)-4-hydroxy-3-methylbut-2-enyl-diphosphate synthase: CC1_29910. Alternatively: 1-Hydroxy-2-methyl-2-butenyl 4-diphosphate + H2O + Oxidized flavodoxin <=> 2-C-Methyl-D-erythritol 2,4-cyclodiphosphate + Reduced flavodoxin (R10859, EC 1.17.7.3). Catalysed by (E)-4-hydroxy-3-methylbut-2-enyl-diphosphate synthase: CC1_29910.
7. 1-Hydroxy-2-methyl-2-butenyl 4-diphosphate => Isopentenyl diphosphate. 1-Hydroxy-2-methyl-2-butenyl 4-diphosphate + 2 Reduced ferredoxin + 2 H+ <=> Isopentenyl diphosphate + 2 Oxidized ferredoxin + H2O (R05884, EC 1.17.7.4). Catalysed by 4-hydroxy-3-methylbut-2-en-1-yl diphosphate reductase: CC1_18460.
8. Isopentenyl diphosphate <=> Dimethylallyl diphosphate. Reaction R01123. No gene is listed for this step.

Reaction sequence 2:
1. Dimethylallyl diphosphate + Isopentenyl diphosphate => Geranyl diphosphate. Dimethylallyl diphosphate + Isopentenyl diphosphate <=> Diphosphate + Geranyl diphosphate (R01658, EC 2.5.1.1). Catalysed by geranylgeranyl diphosphate synthase, type II: CC1_01140.
2. Geranyl diphosphate + Isopentenyl diphosphate => trans,trans-Farnesyl diphosphate. Geranyl diphosphate + Isopentenyl diphosphate <=> Diphosphate + trans,trans-Farnesyl diphosphate (R02003, EC 2.5.1.10). Catalysed by geranylgeranyl diphosphate synthase, type II: CC1_01140.
3. trans,trans-Farnesyl diphosphate + Isopentenyl diphosphate => Geranylgeranyl diphosphate. trans,trans-Farnesyl diphosphate + Isopentenyl diphosphate <=> Diphosphate + Geranylgeranyl diphosphate (R02061, EC 2.5.1.29). Catalysed by geranylgeranyl diphosphate synthase, type II: CC1_01140.

Further reactions:
Acetyl-CoA <=> Acetoacetyl-CoA. 2 Acetyl-CoA <=> CoA + Acetoacetyl-CoA (R00238, EC 2.3.1.9). Catalysed by acetyl-CoA C-acetyltransferase: CC1_15940, CC1_18420.
(S)-3-Hydroxy-3-methylglutaryl-CoA <=> (R)-Mevalonate. (R)-Mevalonate + CoA + 2 NAD+ <=> (S)-3-Hydroxy-3-methylglutaryl-CoA + 2 NADH + 2 H+ (R02081, EC 1.1.1.88). Catalysed by hydroxymethylglutaryl-CoA reductase: CC1_27080.
1-Hydroxy-2-methyl-2-butenyl 4-diphosphate => Dimethylallyl diphosphate. Dimethylallyl diphosphate + 2 Oxidized ferredoxin + H2O <=> 1-Hydroxy-2-methyl-2-butenyl 4-diphosphate + 2 Reduced ferredoxin + 2 H+ (R08210, EC 1.17.7.4). Catalysed by 4-hydroxy-3-methylbut-2-en-1-yl diphosphate reductase: CC1_18460.
trans,trans-Farnesyl diphosphate => di-trans,poly-cis-Undecaprenyl diphosphate. trans,trans-Farnesyl diphosphate + 8 Isopentenyl diphosphate <=> di-trans,poly-cis-Undecaprenyl diphosphate + 8 Diphosphate (R06447, EC 2.5.1.31). Catalysed by undecaprenyl diphosphate synthase: CC1_29870.

The pathway described above: Terpenoid backbone biosynthesis - Pseudocoprococcus catus
KEGG pathway cct00900
Class: Metabolism > Metabolism of terpenoids and polyketides

Terpenoids, also known as isoprenoids, are a large class of natural products consisting of isoprene (C5) units. There are two biosynthetic pathways, the mevalonate pathway and the non-mevalonate pathway or the MEP/DOXP pathway, for the terpenoid building blocks: isopentenyl diphosphate (IPP) and dimethylallyl diphosphate (DMAPP). The action of prenyltransferases then generates higher-order building blocks: geranyl diphosphate (GPP), farsenyl diphosphate (FPP), and geranylgeranyl diphosphate (GGPP), which are the precursors of monoterpenoids (C10), sesquiterpenoids (C15), and diterpenoids (C20), respectively. Condensation of these building blocks gives rise to the precursors of sterols (C30) and carotenoids (C40). The MEP/DOXP pathway is absent in higher animals and fungi, but in green plants the MEP/DOXP and mevalonate pathways co-exist in separate cellular compartments. The MEP/DOXP pathway, operating in the plastids, is responsible for the formation of essential oil monoterpenes and linalyl acetate, some sesquiterpenes, diterpenes, and carotenoids and phytol. The mevalonate pathway, operating in the cytosol, gives rise to triterpenes, sterols, and most sesquiterpenes.
